A KEGG organism pathway
Organism: Serratia fonticola GS2 (Prokaryotes > Bacteria > Enterobacteria > Serratia)
Genes are placed on KEGG's reference pathway by orthology. The organism may not use every step.

Interactions and regulation (reference wiring, genes placed by orthology):
AV650_22660 [ptsI] activates AV650_22655 [ptsH] by phosphorylation.
AV650_22655 [ptsH] activates the complex of AV650_22665 [crr] + AV650_14685 [ptsG], AV650_11005 [nagE], the complex of AV650_04290 [malX]/AV650_16300 [malX] + AV650_22665 [crr], AV650_01960 [bglF]/AV650_17220 [bglF]/AV650_02750 [bglF], the complex of AV650_06060 [ascF] + AV650_22665 [crr], the complex of AV650_06185 [treB] + AV650_22665 [crr], the complex of murP + AV650_22665 [crr], the complex of AV650_04830 [celB]/AV650_26655 [celB]/AV650_08830 [celB] + AV650_04835 [celA]/AV650_26665 [celA]/AV650_08815 [celA] + AV650_04825 [celC]/AV650_26650 [celC]/AV650_08810 [celC], AV650_02690 [mtlA], AV650_06685 [mngA], the complex of AV650_19150 [manZ] + AV650_26395 [manY]/AV650_19145 [manY] + AV650_26405 [manXa]/AV650_19140 [manX], the complex of AV650_24815 [agaV] + AV650_24805 [agaE] + AV650_24810 [agaW] + AV650_24800 [agaF], AV650_24800 [agaF], the complex of srlE + AV650_23245 [srlB] + srlA, the complex of AV650_04335 [gatB] + AV650_04330 [gatC] + AV650_04340 [gatA], the complex of AV650_21385 [ulaA]/AV650_11790 [ulaA] + AV650_21395 [ulaC] + AV650_21390 [ulaB] and the complex of AV650_18420 [dgaB] + AV650_18425 [dgaA] + AV650_18410 [dgaD]/AV650_26390 [dgaD] + AV650_18415 [dgaC] by phosphorylation.
The complex of AV650_22665 [crr] + AV650_14685 [ptsG] is linked to D-Glucose 6-phosphate (relation type not given).
The complex of AV650_19150 [manZ] + AV650_26395 [manY]/AV650_19145 [manY] + AV650_26405 [manXa]/AV650_19140 [manX] is linked to D-Mannose 6-phosphate (relation type not given).
AV650_11005 [nagE] is linked to N-Acetyl-D-glucosamine 6-phosphate (relation type not given).
The complex of AV650_04290 [malX]/AV650_16300 [malX] + AV650_22665 [crr] is linked to Maltose 6'-phosphate/D-Glucose 6-phosphate (relation type not given).
AV650_01960 [bglF]/AV650_17220 [bglF]/AV650_02750 [bglF] is linked to Arbutin 6-phosphate/Salicin 6-phosphate (relation type not given).
The complex of AV650_06060 [ascF] + AV650_22665 [crr] is linked to Arbutin 6-phosphate/Salicin 6-phosphate/6-Phospho-beta-D-glucosyl-(1,4)-D-glucose (relation type not given).
AV650_24800 [agaF] is linked to D-Galactosamine 6-phosphate (relation type not given).
The complex of AV650_24815 [agaV] + AV650_24805 [agaE] + AV650_24810 [agaW] + AV650_24800 [agaF] is linked to N-Acetyl-D-galactosamine 6-phosphate (relation type not given).
The complex of murP + AV650_22665 [crr] is linked to N-Acetylmuramic acid 6-phosphate (relation type not given).
The complex of AV650_06185 [treB] + AV650_22665 [crr] is linked to alpha,alpha'-Trehalose 6-phosphate (relation type not given).
The complex of AV650_18420 [dgaB] + AV650_18425 [dgaA] + AV650_18410 [dgaD]/AV650_26390 [dgaD] + AV650_18415 [dgaC] is linked to D-Glucosaminate-6-phosphate (relation type not given).
The complex of AV650_04335 [gatB] + AV650_04330 [gatC] + AV650_04340 [gatA] is linked to Galactitol 1-phosphate (relation type not given).
The complex of srlE + AV650_23245 [srlB] + srlA is linked to Sorbitol 6-phosphate (relation type not given).
AV650_06685 [mngA] is linked to 2-O-(6-Phospho-alpha-mannosyl)-D-glycerate (relation type not given).
AV650_02690 [mtlA] is linked to D-Mannitol 1-phosphate (relation type not given).
The complex of AV650_21385 [ulaA]/AV650_11790 [ulaA] + AV650_21395 [ulaC] + AV650_21390 [ulaB] is linked to L-Ascorbate 6-phosphate (relation type not given).
The complex of AV650_04830 [celB]/AV650_26655 [celB]/AV650_08830 [celB] + AV650_04835 [celA]/AV650_26665 [celA]/AV650_08815 [celA] + AV650_04825 [celC]/AV650_26650 [celC]/AV650_08810 [celC] is linked to N,N'-Diacetylchitobiose 6'-phosphate/6-Phospho-beta-D-glucosyl-(1,4)-D-glucose (relation type not given).
AV650_22660 [ptsI] activates AV650_20665 [fruB]/AV650_22655 [ptsH] by phosphorylation.
AV650_20665 [fruB]/AV650_22655 [ptsH] activates AV650_20655 [fruA] by phosphorylation.
D-Glucose is linked to the complex of AV650_22665 [crr] + AV650_14685 [ptsG] (relation type not given).
D-Mannose is linked to the complex of AV650_19150 [manZ] + AV650_26395 [manY]/AV650_19145 [manY] + AV650_26405 [manXa]/AV650_19140 [manX] (relation type not given).
fruK is linked to beta-D-Fructose 1,6-bisphosphate (relation type not given).
N-Acetyl-D-glucosamine is linked to AV650_11005 [nagE] (relation type not given).
Maltose/D-Glucose is linked to the complex of AV650_04290 [malX]/AV650_16300 [malX] + AV650_22665 [crr] (relation type not given).
AV650_24720 [ptsP] activates AV650_00275 [ptsO]/AV650_27115 [ptsO] by phosphorylation.
AV650_00275 [ptsO]/AV650_27115 [ptsO] activates AV650_00265 [ptsN]/AV650_27105 [ptsN] by phosphorylation.
Arbutin/Salicin is linked to AV650_01960 [bglF]/AV650_17220 [bglF]/AV650_02750 [bglF] (relation type not given).
Arbutin/Salicin/Cellobiose is linked to the complex of AV650_06060 [ascF] + AV650_22665 [crr] (relation type not given).
N-Acetyl-D-galactosamine is linked to the complex of AV650_24815 [agaV] + AV650_24805 [agaE] + AV650_24810 [agaW] + AV650_24800 [agaF] (relation type not given).
D-Galactosamine is linked to AV650_24800 [agaF] (relation type not given).
Nitrogen is linked to AV650_00265 [ptsN]/AV650_27105 [ptsN] (relation type not given).
alpha,alpha-Trehalose is linked to the complex of AV650_06185 [treB] + AV650_22665 [crr] (relation type not given).
N-Acetylmuramate is linked to the complex of murP + AV650_22665 [crr] (relation type not given).
D-Sorbitol is linked to the complex of srlE + AV650_23245 [srlB] + srlA (relation type not given).
Galactitol is linked to the complex of AV650_04335 [gatB] + AV650_04330 [gatC] + AV650_04340 [gatA] (relation type not given).
2-Amino-2-deoxy-D-gluconate is linked to the complex of AV650_18420 [dgaB] + AV650_18425 [dgaA] + AV650_18410 [dgaD]/AV650_26390 [dgaD] + AV650_18415 [dgaC] (relation type not given).
Mannitol is linked to AV650_02690 [mtlA] (relation type not given).
2-O-(alpha-D-Mannosyl)-D-glycerate is linked to AV650_06685 [mngA] (relation type not given).
Ascorbate is linked to the complex of AV650_21385 [ulaA]/AV650_11790 [ulaA] + AV650_21395 [ulaC] + AV650_21390 [ulaB] (relation type not given).
Cellobiose/Chitobiose is linked to the complex of AV650_04830 [celB]/AV650_26655 [celB]/AV650_08830 [celB] + AV650_04835 [celA]/AV650_26665 [celA]/AV650_08815 [celA] + AV650_04825 [celC]/AV650_26650 [celC]/AV650_08810 [celC] (relation type not given).

Genes:
AV650_22660: phosphoenolpyruvate--protein phosphotransferase [K08483; EC 2.7.3.9]
AV650_22655: PTS sugar transporter [K02784]
AV650_22665: PTS glucose transporter subunit IIA [K02777; EC 2.7.1.-]
AV650_14685: PTS glucose-specific subunit IIBC [K02779; EC 2.7.1.199]
AV650_11005: PTS N-acetyl glucosamine transporter subunit IIABC [K02804; EC 2.7.1.193]
AV650_04290: PTS trehalose transporter subunit IIC [K02791; EC 2.7.1.199, 2.7.1.208]
AV650_16300: PTS sugar transporter subunit IIBC [K02791; EC 2.7.1.199, 2.7.1.208]
AV650_01960: PTS beta-glucoside transporter subunit EIIBCA [K02757; EC 2.7.1.-]
AV650_17220: PTS beta-glucoside transporter subunit EIIBCA [K02757; EC 2.7.1.-]
AV650_02750: PTS beta-glucoside transporter subunit EIIBCA [K02757; EC 2.7.1.-]
AV650_06060: PTS cellobiose transporter subunit IIBC [K02753; EC 2.7.1.-]
AV650_20370: PTS alpha-glucoside transporter subunit IICB [K02750; EC 2.7.1.208, 2.7.1.-]
AV650_06185: PTS maltose transporter subunit IIBC [K02819; EC 2.7.1.201]
murP (AV650_10565): PTS N-acetylmuramic acid transporter subunit IIBC [K11192; EC 2.7.1.192]
AV650_02690: PTS mannitol transporter subunit IIABC [K02800; EC 2.7.1.197]
AV650_06685: PTS 2-O-a-mannosyl-D-glycerate transporter subunit IIABC [K11200; EC 2.7.1.195]
AV650_04825: molecular chaperone TorD [K02759; EC 2.7.1.196, 2.7.1.205]
AV650_26650: molecular chaperone TorD [K02759; EC 2.7.1.196, 2.7.1.205]
AV650_08810: PTS cellobiose transporter subunit IIA [K02759; EC 2.7.1.196, 2.7.1.205]
AV650_04835: PTS sugar transporter subunit IIB [K02760; EC 2.7.1.196, 2.7.1.205]
AV650_26665: PTS sugar transporter subunit IIB [K02760; EC 2.7.1.196, 2.7.1.205]
AV650_08815: PTS sugar transporter subunit IIB [K02760; EC 2.7.1.196, 2.7.1.205]
AV650_04830: PTS cellobiose transporter subunit IIC [K02761]
AV650_26655: PTS lactose transporter subunit IIC [K02761]
AV650_08830: PTS lactose transporter subunit IIC [K02761]
AV650_26405: PTS fructose transporter subunit IIA [K02793; EC 2.7.1.191]
AV650_19140: PTS mannose transporter subunit EIIAB [K02794; EC 2.7.1.191]
AV650_26395: PTS sorbose transporter subunit IIC [K02795]
AV650_19145: PTS mannose/fructose/sorbose transporter subunit IIC [K02795]
AV650_19150: PTS mannose transporter subunit IID [K02796]
AV650_24800: PTS N-acetylgalactosamine transporter subunit IIA [K02744; EC 2.7.1.-]
AV650_24815: PTS N-acetylgalactosamine transporter subunit IIB [K02745; EC 2.7.1.-]
AV650_24810: PTS N-acetylgalactosamine transporter subunit IIC [K02746]
AV650_24805: PTS N-acetylgalactosamine transporter subunit IID [K02747]
AV650_18425: PTS fructose transporter subunit IIA [K17464; EC 2.7.1.203]
AV650_18420: PTS sugar transporter [K17465; EC 2.7.1.203]
AV650_18415: PTS sorbose transporter subunit IIC [K17466]
AV650_18410: PTS fructose transporter subunit IID [K17467]
AV650_26390: PTS fructose transporter subunit IID [K17467]
AV650_23245: PTS glucitol/sorbitol transporter subunit IIA [K02781; EC 2.7.1.198]
srlE (AV650_23240): PTS glucitol/sorbitol transporter subunit IIB [K02782; EC 2.7.1.198]
srlA (AV650_23235): PTS glucitol/sorbitol transporter subunit IIC [K02783]
AV650_04340: PTS galactitol transporter subunit IIA [K02773; EC 2.7.1.200]
AV650_04335: PTS galactitol transporter subunit IIB [K02774; EC 2.7.1.200]
AV650_04330: PTS galactitol transporter subunit IIC [K02775]
AV650_21395: PTS ascorbate transporter subunit IIA [K02821; EC 2.7.1.194]
AV650_21390: PTS mannitol transporter subunit IIB [K02822; EC 2.7.1.194]
AV650_21385: PTS ascorbate transporter subunit IIC [K03475]
AV650_11790: hypothetical protein [K03475]
AV650_20665: bifunctional PTS fructose transporter subunit IIA/HPr protein [K11183; EC 2.7.1.202]
AV650_20655: PTS fructose transporter subunit EIIBC [K02770; EC 2.7.1.202]
fruK (AV650_20660): 1-phosphofructokinase [K00882; EC 2.7.1.56]
AV650_24720: phosphoenolpyruvate--protein phosphotransferase [K08484; EC 2.7.3.9]
AV650_00275: phosphohistidinoprotein-hexose phosphotransferase [K08485]
AV650_27115: phosphohistidinoprotein-hexose phosphotransferase [K08485]
AV650_00265: transcriptional regulator [K02806; EC 2.7.1.-]
AV650_27105: transcriptional regulator [K02806; EC 2.7.1.-]

The pathway described above: Phosphotransferase system (PTS) - Serratia fonticola GS2
KEGG pathway sfg02060
Class: Environmental Information Processing > Membrane transport
